Kievitone biosynthesis

Organism: Sesamum indicum
Source: Plant Reactome R-SIN-1119569

Inferred computationally, by protein orthology, from the curated rice pathway; names of forms and residue numbers follow that pathway's proteins.

Part of: Secondary metabolism

Steps:

Step 1. 2'-hydroxygenistein+dimethylallyl-PP->2,3-dehydrokievitone+diphosphate
Equation: 2'-hydroxygenistein + DMAPP → 2,3-dehydrokievitone + PPi
Takes place in: cytosol
Catalysed by: Homologues of polyprenyl synthetase (LOC_OS01G50760.1) [plastid stroma], dimethylallyltranstransferase activity (EC 2.5.1.1)
Where:
  DMAPP = prenyl diphosphate
  Homologues of polyprenyl synthetase (LOC_OS01G50760.1) = any of SIN_1006879, SIN_1026888, SIN_1003121

Genes (3): SIN_1003121, SIN_1006879, SIN_1026888